Vesicle trafficking > multi-pathway trafficking regulation > clathrin coated vesicle (CCV) machinery > AP-5 cargo adaptor complex > large subunit zeta (AP5Z)
Marchantia polymorpha, MapMan bin assignment (MapMan store resource 538)

Identifier: 22.5.1.6.1
Parent bin: Vesicle trafficking > multi-pathway trafficking regulation > clathrin coated vesicle (CCV) machinery > AP-5 cargo adaptor complex

Genes assigned to this bin (1):
- mapoly0021s0009
